MapMan bin: Vesicle trafficking > endocytic trafficking > ESCRT-mediated sorting > ESCRT-I complex > component VPS28
Species: Brachypodium distachyon
Database: MapMan bin assignment (PLAZA 5.0)
Identifier: 22.4.1.1.2
Parent bin: Vesicle trafficking > endocytic trafficking > ESCRT-mediated sorting > ESCRT-I complex

Genes assigned to this bin (1):
- LOC106865427 (vacuolar protein sorting-associated protein 28 homolog 1)
